Organism: Teichococcus oryzae. Proteins placed by automatic annotation (unreviewed entries).

Member: L-erythrulose-1-phosphate isomerase (EC 5.3.1.33). Genes: tpiA (F0Q34_05225, A0A5B2TKP8)
  L-erythrulose 1-phosphate = D-erythrulose 4-phosphate [RHEA:49588]

Pathway: erythritol degradation (carbohydrate metabolism) in Teichococcus oryzae.
